Organism: Pseudooceanicola spongiae. Proteins placed by automatic annotation (unreviewed entries).

Other members. Genes: F3W81_14520 (A0A7L9WPR7)

Pathway: nitrate reduction (assimilation) (nitrogen metabolism) in Pseudooceanicola spongiae.
